Adenosylcobalamin biosynthesis in Jannaschia pohangensis

Class: Cofactor biosynthesis. Proteins placed by automatic annotation (unreviewed entries).

Sub-pathway: cob(II)yrinate a,c-diamide from precorrin-2 (aerobic route)
Step 9 of 10: hydrogenobyrinic acid a,c-diamide synthase (glutamine-hydrolyzing) (EC 6.3.5.9). Genes: cobB (SAMN04488095_0188, A0A1I3GGL5)
  hydrogenobyrinate + 2 L-glutamine + 2 ATP + 2 H2O = hydrogenobyrinate a,c-diamide + 2 L-glutamate + 2 ADP + 2 phosphate + 2 H(+) [RHEA:12544]

Sub-pathway: cob(II)yrinate a,c-diamide from sirohydrochlorin (anaerobic route)
Step 6 of 10: cobalt-precorrin-5B (C(1))-methyltransferase (EC 2.1.1.195). Genes: cbiD (SAMN04488095_0190, A0A1I3GGS2)
  Co-precorrin-5B + S-adenosyl-L-methionine = Co-precorrin-6A + S-adenosyl-L-homocysteine [RHEA:26285]

Sub-pathway: adenosylcobalamin from cob(II)yrinate a,c-diamide
Step 2 of 7: corrinoid adenosyltransferase (EC 2.5.1.17). Genes: SAMN04488095_1739 (A0A1I3M5D8)
  2 cob(II)yrinate a,c diamide + reduced [electron-transfer flavoprotein] + 2 ATP = 2 adenosylcob(III)yrinate a,c-diamide + 2 triphosphate + oxidized [electron-transfer flavoprotein] + 3 H(+) [RHEA:11528]
  2 cob(II)alamin + reduced [electron-transfer flavoprotein] + 2 ATP = 2 adenosylcob(III)alamin + 2 triphosphate + oxidized [electron-transfer flavoprotein] + 3 H(+) [RHEA:28671]
Step 2 of 7: corrinoid adenosyltransferase (EC 2.5.1.17). Genes: SAMN04488095_1502 (A0A1I3LF94)
  2 cob(II)alamin + reduced [electron-transfer flavoprotein] + 2 ATP = 2 adenosylcob(III)alamin + 2 triphosphate + oxidized [electron-transfer flavoprotein] + 3 H(+) [RHEA:28671]
  2 cob(II)yrinate a,c diamide + reduced [electron-transfer flavoprotein] + 2 ATP = 2 adenosylcob(III)yrinate a,c-diamide + 2 triphosphate + oxidized [electron-transfer flavoprotein] + 3 H(+) [RHEA:11528]
Step 5 of 7: adenosylcobinamide-phosphate guanylyltransferase (EC 2.7.7.62); adenosylcobinamide kinase (EC 2.7.1.156). Genes: SAMN04488095_2635 (A0A1I3QT17)
  adenosylcob(III)inamide phosphate + GTP + H(+) = adenosylcob(III)inamide-GDP + diphosphate [RHEA:22712]
  adenosylcob(III)inamide + GTP = adenosylcob(III)inamide phosphate + GDP + H(+) [RHEA:15765]
  adenosylcob(III)inamide + ATP = adenosylcob(III)inamide phosphate + ADP + H(+) [RHEA:15769]
Step 7 of 7: adenosylcobinamide-GDP ribazoletransferase (EC 2.7.8.26). Genes: cobS (SAMN04488095_1689, A0A1I3M071)
  alpha-ribazole + adenosylcob(III)inamide-GDP = adenosylcob(III)alamin + GMP + H(+) [RHEA:16049]
  alpha-ribazole 5'-phosphate + adenosylcob(III)inamide-GDP = adenosylcob(III)alamin 5'-phosphate + GMP + H(+) [RHEA:23560]

Not placed at a step:
Other members. Genes: SAMN04488095_0191 (A0A1I3GGW5), cobD (SAMN04488095_1724, A0A1I3M400), cobQ (SAMN04488095_1960, A0A1I3MUC0), SAMN04488095_2448 (A0A1I3Q7B0), SAMN04488095_2449 (A0A1I3Q8J3), SAMN04488095_2453 (A0A1I3Q8Z4), SAMN04488095_2450 (A0A1I3Q9F5), SAMN04488095_2451 (A0A1I3QAA9)
